Organism: Euzebyella marina RN62, genome GCF_003687485.1 (Bacteroidota); 11 of 12 orthologous groups of one pathway present.

- ArgA, N-acetylglutamate synthase (COG1246; EC 2.3.1.1): D1013_RS13795 (WP_121849388.1, 146 aa), D1013_RS16625 (WP_121849898.1, 319 aa)
- ArgB, N-acetylglutamate kinase (COG0548; EC 2.7.2.8): D1013_RS18235 (WP_121850191.1, 258 aa)
- ArgC, N-acetyl-gamma-glutamylphosphate reductase (COG0002; EC 1.2.1.38): D1013_RS18200 (WP_121850184.1, 324 aa)
- ArgD, Acetylornithine aminotransferase (COG0160; EC 2.6.1.11): D1013_RS00460 (WP_121847012.1, 452 aa)
- ArgD, Acetylornithine aminotransferase (COG4992; EC 2.6.1.11;EC 2.6.1.17): D1013_RS14620 (WP_121849540.1, 393 aa), D1013_RS14740 (WP_121849560.1, 414 aa), D1013_RS18210 (WP_121850186.1, 375 aa)
- ArgE, Acetylornithine deacetylase (COG0624; EC 3.5.1.16): D1013_RS03175 (WP_121847505.1, 466 aa), D1013_RS18240 (WP_121850192.1, 354 aa)
- CarA, Carbamoylphosphate synthase small subunit (COG0505; EC 6.3.5.5): D1013_RS17110 (WP_121849986.1, 373 aa)
- CarB, Carbamoylphosphate synthase large subunit (COG0458; EC 6.3.5.5): D1013_RS10675 (WP_121848816.1, 951 aa), D1013_RS14195 (WP_121849463.1, 322 aa)
- ArgF, Ornithine carbamoyltransferase (COG0078; EC 2.1.3.3): D1013_RS18225 (WP_121850189.1, 312 aa)
- ArgG, Argininosuccinate synthase (COG0137; EC 6.3.4.5): D1013_RS18195 (WP_121850183.1, 396 aa)
- ArgH, Argininosuccinate lyase (COG0165; EC 4.3.2.1): D1013_RS18250 (WP_121850194.1, 426 aa)
Not found in this genome: ArgJ (COG1364)

Pathway or system: Arginine biosynthesis.
